Organism: Megasphaera elsdenii DSM 20460, genome GCF_003010495.1 (Negativicutes); 11 of 18 orthologous groups of one pathway present.

- GpsA, Glycerol-3-phosphate dehydrogenase (COG0240; EC 1.1.1.94): C6362_RS03955 (WP_014015460.1, 319 aa), C6362_RS05700 (WP_014015783.1, 255 aa)
- DAK1, Dihydroxyacetone kinase (COG2376; EC 2.7.1.29;EC 2.7.1.121): C6362_RS06110 (WP_014015854.1, 329 aa), C6362_RS06115 (WP_173364612.1, 209 aa)
- GldA, Glycerol dehydrogenase (COG0371; EC 1.1.1.6): C6362_RS03105 (WP_014015306.1, 361 aa), C6362_RS04845 (WP_014015631.1, 365 aa)
- LldD, Isopentenyl-diphosphate delta-isomerase (COG1304; EC 5.3.3.2): C6362_RS00855 (WP_014016298.1, 342 aa), C6362_RS03175 (WP_014015320.1, 344 aa)
- Dxr, 1-deoxy-D-xylulose 5-phosphate reductoisomerase (COG0743; EC 1.1.1.267): C6362_RS10230 (WP_014016745.1, 381 aa)
- IspA, Geranylgeranyl pyrophosphate synthase (COG0142; EC 2.5.1.10): C6362_RS04750 (WP_255411310.1, 341 aa), C6362_RS06710 (WP_014015967.1, 294 aa)
- IspD, 2-C-methyl-D-erythritol 4-phosphate cytidylyltransferase (COG1211; EC 2.7.7.60): C6362_RS00705 (WP_014016326.1, 386 aa)
- IspE, 4-diphosphocytidyl-2-C-methyl-D-erythritol 2-phosphate synthase (COG1947; EC 2.7.1.148): C6362_RS01865 (WP_014015074.1, 288 aa)
- IspF, 2-C-methyl-D-erythritol 2,4-cyclodiphosphate synthase (COG0245; EC 4.6.1.12): C6362_RS00705 (WP_014016326.1, 386 aa)
- IspG, 4-hydroxy-3-methylbut-2-enyl diphosphate synthase IspG/GcpE (COG0821; EC 1.17.7.1;EC 1.17.7.3): C6362_RS10240 (WP_014016743.1, 355 aa)
- IspH, 4-Hydroxy-3-methylbut-2-enyl diphosphate reductase IspH (COG0761; EC 1.17.7.4): C6362_RS06380 (WP_014015902.1, 652 aa)
Not found in this genome: GlpA (COG0578), PksG (COG3425), HMG1 (COG1257), ERG12 (COG1577), ERG8 (COG3890), MVD1 (COG3407), Idi (COG1443)

Pathway or system: Isoprenoid biosynthesis.
